A KEGG organism pathway
Organism: Cyanobacterium endosymbiont of Rhopalodia gibberula (Prokaryotes > Bacteria > Cyanobacteriota > unclassified Cyanobacteria)
Genes are placed on KEGG's reference pathway by orthology. The organism may not use every step.

Reaction sequence 1
1) Pyruvate => (S)-2-Acetolactate. (S)-2-Acetolactate + CO2 <=> 2 Pyruvate (R00226, EC 2.2.1.6). Catalysed by acetolactate synthase I/II/III large subunit: ilvG (RGRSB_0723), RGRSB_0213; acetolactate synthase I/III small subunit: ilvH (RGRSB_0540).
2) (S)-2-Acetolactate <=> 3-Hydroxy-3-methyl-2-oxobutanoic acid (R05071, EC 1.1.1.86). Catalysed by ketol-acid reductoisomerase: ilvC (RGRSB_0686).
3) 3-Hydroxy-3-methyl-2-oxobutanoic acid <=> (R)-2,3-Dihydroxy-3-methylbutanoate. (R)-2,3-Dihydroxy-3-methylbutanoate + NADP+ <=> 3-Hydroxy-3-methyl-2-oxobutanoic acid + NADPH + H+ (R04440, EC 1.1.1.86). Catalysed by ketol-acid reductoisomerase: ilvC.
- Alternative to steps 2-3: (S)-2-Acetolactate => (R)-2,3-Dihydroxy-3-methylbutanoate. (R)-2,3-Dihydroxy-3-methylbutanoate + NADP+ <=> (S)-2-Acetolactate + NADPH + H+ (R04439, EC 1.1.1.86). Catalysed by ketol-acid reductoisomerase: ilvC.
4) (R)-2,3-Dihydroxy-3-methylbutanoate => 3-Methyl-2-oxobutanoic acid. (R)-2,3-Dihydroxy-3-methylbutanoate <=> 3-Methyl-2-oxobutanoic acid + H2O (R04441, EC 4.2.1.9). Catalysed by dihydroxy-acid dehydratase: ilvD (RGRSB_1408).
5) 3-Methyl-2-oxobutanoic acid => L-Valine. L-Valine + 2-Oxoglutarate <=> 3-Methyl-2-oxobutanoic acid + L-Glutamate (R01214, EC 2.6.1.42). Catalysed by branched-chain amino acid aminotransferase: ilvE (RGRSB_0306).
6) New starting compound: 2-Oxobutanoate => (S)-2-Aceto-2-hydroxybutanoate. Pyruvate + 2-Oxobutanoate <=> (S)-2-Aceto-2-hydroxybutanoate + CO2 (R08648, EC 2.2.1.6). Catalysed by acetolactate synthase I/II/III large subunit: ilvG, RGRSB_0213; acetolactate synthase I/III small subunit: ilvH.
7) (S)-2-Aceto-2-hydroxybutanoate <=> (R)-3-Hydroxy-3-methyl-2-oxopentanoate (R05069, EC 1.1.1.86). Catalysed by ketol-acid reductoisomerase: ilvC.
8) (R)-3-Hydroxy-3-methyl-2-oxopentanoate <=> (R)-2,3-Dihydroxy-3-methylpentanoate. (R)-2,3-Dihydroxy-3-methylpentanoate + NADP+ <=> (R)-3-Hydroxy-3-methyl-2-oxopentanoate + NADPH + H+ (R05068, EC 1.1.1.86). Catalysed by ketol-acid reductoisomerase: ilvC.
9) (R)-2,3-Dihydroxy-3-methylpentanoate => (S)-3-Methyl-2-oxopentanoic acid. (R)-2,3-Dihydroxy-3-methylpentanoate <=> (S)-3-Methyl-2-oxopentanoic acid + H2O (R05070, EC 4.2.1.9). Catalysed by dihydroxy-acid dehydratase: ilvD.
10) (S)-3-Methyl-2-oxopentanoic acid => L-Isoleucine. L-Isoleucine + 2-Oxoglutarate <=> (S)-3-Methyl-2-oxopentanoic acid + L-Glutamate (R02199, EC 2.6.1.42). Catalysed by branched-chain amino acid aminotransferase: ilvE.

Reaction sequence 2
1) 3-Methyl-2-oxobutanoic acid + Acetyl-CoA => alpha-Isopropylmalate. alpha-Isopropylmalate + CoA <=> Acetyl-CoA + 3-Methyl-2-oxobutanoic acid + H2O (R01213, EC 2.3.3.13). Catalysed by 2-isopropylmalate synthase: leuA (RGRSB_1860), RGRSB_1329.
2) alpha-Isopropylmalate <=> (2R,3S)-3-Isopropylmalate. alpha-Isopropylmalate <=> 2-Isopropylmaleate + H2O (R03968, EC 4.2.1.33). Catalysed by 3-isopropylmalate/(R)-2-methylmalate dehydratase large subunit: leuC (RGRSB_1754); 3-isopropylmalate/(R)-2-methylmalate dehydratase small subunit: leuD (RGRSB_0737). Then: (2R,3S)-3-Isopropylmalate <=> 2-Isopropylmaleate + H2O (R04001, EC 4.2.1.33). Catalysed by 3-isopropylmalate/(R)-2-methylmalate dehydratase large subunit: leuC; 3-isopropylmalate/(R)-2-methylmalate dehydratase small subunit: leuD.
3) (2R,3S)-3-Isopropylmalate => 4-Methyl-2-oxopentanoate. (2R,3S)-3-Isopropylmalate + NAD+ <=> (2S)-2-Isopropyl-3-oxosuccinate + NADH + H+ (R04426, EC 1.1.1.85). Catalysed by 3-isopropylmalate dehydrogenase: leuB (RGRSB_0114). Then: 4-Methyl-2-oxopentanoate + CO2 <=> (2S)-2-Isopropyl-3-oxosuccinate (R01652). Non-enzymatic.

Reaction sequence 3 (genes listed for only part of it)
1) Pyruvate => (R)-2-Methylmalate. Reaction R07399. No gene is listed for this step.
2) (R)-2-Methylmalate => 2-Methylmaleate. (R)-2-Methylmalate <=> 2-Methylmaleate + H2O (R03896, EC 4.2.1.35). Catalysed by 3-isopropylmalate/(R)-2-methylmalate dehydratase large subunit: leuC; 3-isopropylmalate/(R)-2-methylmalate dehydratase small subunit: leuD.
3) 2-Methylmaleate => D-erythro-3-Methylmalate. 2-Methylmaleate + H2O <=> D-erythro-3-Methylmalate (R03898, EC 4.2.1.35). Catalysed by 3-isopropylmalate/(R)-2-methylmalate dehydratase large subunit: leuC; 3-isopropylmalate/(R)-2-methylmalate dehydratase small subunit: leuD.
4) D-erythro-3-Methylmalate => 2-Oxobutanoate. 2-Oxobutanoate + CO2 + NADH + H+ <=> D-erythro-3-Methylmalate + NAD+ (R00994, EC 1.1.1.85). Catalysed by 3-isopropylmalate dehydrogenase: leuB.

Further reactions
- L-Leucine <=> 4-Methyl-2-oxopentanoate. L-Leucine + 2-Oxoglutarate <=> 4-Methyl-2-oxopentanoate + L-Glutamate (R01090, EC 2.6.1.42). Catalysed by branched-chain amino acid aminotransferase: ilvE.

Name of this pathway: Valine, leucine and isoleucine biosynthesis - Cyanobacterium endosymbiont of Rhopalodia gibberula
KEGG pathway cer00290
Class: Metabolism > Amino acid metabolism

Modules complete in this genome
- Valine/isoleucine biosynthesis, pyruvate => valine / 2-oxobutanoate => isoleucine (M00019)
- Leucine biosynthesis, 2-oxoisovalerate => 2-oxoisocaproate (M00432)
